One subsystem of EMBL GEMs Lentisphaera araneosa HTCC2155, a genome-scale metabolic model of Lentisphaera araneosa HTCC2155: 3 reactions and 3 genes.
The model file names no subsystems; reactions are grouped by the subsystem or pathway that their identifiers have in BiGG, VMH, KEGG or MetaCyc, so a group may be only a fragment of its pathway.

1. Nicotinamide ribonucleotide phosphohydrolase, EC 3.1.3.5
   H2O + NMN -> Phosphate + N Ribosylnicotinamide C11H15N2O5  (cytosol)
   Genes: WP_007278233.1 or WP_007278718.1 or WP_083800136.1

2. Nucleotide phosphatase, EC 2.4.2.1
   H+ + Nicotinate + Alpha-D-Ribose 1-phosphate -> Phosphate + Nicotinate D-ribonucleoside  (cytosol)

3. Nicotinate D-ribonucleotide synthase (ATP), EC 2.7.1.173
   ATP + Nicotinate D-ribonucleoside -> ADP + H+ + Nicotinate D-ribonucleotide  (cytosol)
   Genes: WP_007278233.1 or WP_007278718.1 or WP_083800136.1

Genes: WP_007278233.1, WP_007278718.1, WP_083800136.1

Subsystem: NAD Metabolism